Clusters of the STRING functional association network
Organism: Streptomyces griseus

Branched-chain amino acid transport, and Periplasmic binding protein domain: GCA_001715295_03543, livH_1, GCA_001715295_03545, lptB_1, livF_1
Nickel cation binding: GCA_001715295_01535, GCA_001715295_01536, GCA_001715295_04969, GCA_001715295_04970, GCA_001715295_04971, GCA_001715295_04972, GCA_001715295_04973, GCA_001715295_04974, GCA_001715295_05526, ureG1, ureF, ureC_1, ureB, ureA_1
Nickel cation binding: GCA_001715295_04969, GCA_001715295_04970, GCA_001715295_04971, GCA_001715295_04972, GCA_001715295_04974
Nickel cation binding: GCA_001715295_05526, ureG1, ureF, ureC_1, ureB, ureA_1
De novo UMP biosynthetic process: GCA_001715295_00547, pyrE, GCA_001715295_04207, pyrF, pyrD, carB_2, pyrAA, GCA_001715295_04501, pyrC, pyrB, pyrR
Mixed, incl. Lysylphosphatidylglycerol synthase TM region, and Phospholipid binding: GCA_001715295_00376, GCA_001715295_00377, GCA_001715295_00378, GCA_001715295_01030, kstR_1, GCA_001715295_04904, GCA_001715295_04931
Mixed, incl. Viral process, and F420-binding domain, putative: bglA_7, GCA_001715295_01225, GCA_001715295_01226, GCA_001715295_01227, GCA_001715295_01228, GCA_001715295_01229, GCA_001715295_01230, GCA_001715295_01231, GCA_001715295_01232, GCA_001715295_01288
Mixed, incl. F420-binding domain, putative, and ubiE/COQ5 methyltransferase family: GCA_001715295_01227, GCA_001715295_01228, GCA_001715295_01229, GCA_001715295_01230, GCA_001715295_01231
Pyrimidine biosynthesis: carB_2, pyrAA, pyrC, pyrB, pyrR
Mixed, incl. Ribonuclease activity, and ParE toxin of type II toxin-antitoxin system, parDE: GCA_001715295_01991, GCA_001715295_01992, GCA_001715295_01993, GCA_001715295_01994, GCA_001715295_02718, GCA_001715295_02719, GCA_001715295_02720, GCA_001715295_02823, GCA_001715295_03045, GCA_001715295_03046, GCA_001715295_03047, GCA_001715295_03388, GCA_001715295_03389, GCA_001715295_03390, iclR_1, aldH_1, GCA_001715295_03393, GCA_001715295_03394, cefD, GCA_001715295_04085, GCA_001715295_04086, pepN_1, GCA_001715295_05715, GCA_001715295_05716, GCA_001715295_05778
Mostly uncharacterized, incl. PIN domain, and Protein of unknown function (DUF1349): GCA_001715295_02718, GCA_001715295_02719, GCA_001715295_02720, GCA_001715295_03388, GCA_001715295_03389, GCA_001715295_03390, iclR_1, aldH_1, GCA_001715295_03393, GCA_001715295_03394, cefD
Mixed, incl. Protein of unknown function (DUF1349), and DSBA-like thioredoxin domain: GCA_001715295_03390, iclR_1, aldH_1, GCA_001715295_03393, GCA_001715295_03394, cefD
Mixed, incl. Toxin-antitoxin complex, and Antitoxin Phd_YefM, type II toxin-antitoxin system: GCA_001715295_01991, GCA_001715295_01992, GCA_001715295_01993, GCA_001715295_01994, GCA_001715295_02823, GCA_001715295_04085, GCA_001715295_04086, pepN_1, GCA_001715295_05715, GCA_001715295_05716, GCA_001715295_05778
Toxin-antitoxin complex, and Antitoxin Phd_YefM, type II toxin-antitoxin system: GCA_001715295_01991, GCA_001715295_01992, GCA_001715295_05715, GCA_001715295_05716, GCA_001715295_05778
Mixed, incl. Protein of unknown function (DUF2510), and One carbon pool by folate: GCA_001715295_00710, GCA_001715295_00711, GCA_001715295_00911, GCA_001715295_02419, GCA_001715295_02420
Mixed, incl. RHS Repeat, and SseB protein N-terminal domain: GCA_001715295_04470, GCA_001715295_04471, GCA_001715295_04472, GCA_001715295_04473, GCA_001715295_04474
Mostly uncharacterized, incl. Putative peptidoglycan binding domain, and Primosome complex: GCA_001715295_00761, GCA_001715295_00762, GCA_001715295_02524, GCA_001715295_03049, GCA_001715295_03050, GCA_001715295_03051, GCA_001715295_03052, GCA_001715295_03053, GCA_001715295_03069, GCA_001715295_03522, GCA_001715295_03523, GCA_001715295_03823, GCA_001715295_03824, GCA_001715295_04782, GCA_001715295_04783, GCA_001715295_04784, GCA_001715295_05003, GCA_001715295_05004, GCA_001715295_05016, GCA_001715295_05017, GCA_001715295_05018, GCA_001715295_05019, GCA_001715295_05030, GCA_001715295_05893, cls, GCA_001715295_05895, GCA_001715295_05896, GCA_001715295_05897, GCA_001715295_05899
Mixed, incl. Primosome complex, and CTP salvage: GCA_001715295_00761, GCA_001715295_00762, GCA_001715295_02524, GCA_001715295_03049, GCA_001715295_03050, GCA_001715295_03051, GCA_001715295_03052, GCA_001715295_03053, GCA_001715295_03069, GCA_001715295_03522, GCA_001715295_03523, GCA_001715295_05003, GCA_001715295_05004
Mixed, incl. Primosome complex: GCA_001715295_02524, GCA_001715295_03049, GCA_001715295_03050, GCA_001715295_03053, GCA_001715295_03069
Mixed, incl. CTP salvage, and Methyltransferase domain: GCA_001715295_03051, GCA_001715295_03052, GCA_001715295_03522, GCA_001715295_03523, GCA_001715295_05003, GCA_001715295_05004
Mixed, incl. Putative peptidoglycan binding domain, and Cardiolipin metabolic process: GCA_001715295_04782, GCA_001715295_04783, GCA_001715295_04784, GCA_001715295_05016, GCA_001715295_05017, GCA_001715295_05018, GCA_001715295_05019, GCA_001715295_05030, GCA_001715295_05893, cls, GCA_001715295_05895, GCA_001715295_05896, GCA_001715295_05897, GCA_001715295_05899
Mixed, incl. Putative peptidoglycan binding domain, and Helix-turn-helix domain: GCA_001715295_04782, GCA_001715295_04783, GCA_001715295_04784, GCA_001715295_05016, GCA_001715295_05017, GCA_001715295_05018, GCA_001715295_05019
Mixed, incl. Cardiolipin metabolic process, and Protein of unknown function (DUF4232): GCA_001715295_05893, cls, GCA_001715295_05895, GCA_001715295_05896, GCA_001715295_05897
Mixed, incl. SnoaL-like domain, and Coenzyme F420 binding: GCA_001715295_00546, GCA_001715295_02727, GCA_001715295_02728, GCA_001715295_02729, GCA_001715295_04823, GCA_001715295_04824, GCA_001715295_04825
Spore wall, and Pilus: GCA_001715295_00462, chpD, GCA_001715295_00464, GCA_001715295_00465, GCA_001715295_00466, GCA_001715295_00467
Serine family amino acid catabolic process, and Serine biosynthesis: serA_1, gcvT, gcvH, glyA_1, tdcG, glyA_3, folD, purU, serC, serB, gcvP
Glycine catabolic process, and Serine binding: gcvT, gcvH, glyA_1, tdcG, gcvP
Mixed, incl. Chorismate biosynthetic process, and Class II Aminoacyl-tRNA synthetase/Biotinyl protein ligase (BPL) and lipoyl protein ligase (LPL): aroA_1, aspS, nusB, GCA_001715295_04508, GCA_001715295_04509, aroQ, aroB, aroF, aroE, yrrK, alaS, GCA_001715295_04517, GCA_001715295_04518, rarA, GCA_001715295_04521, hisS, GCA_001715295_04523
Mixed, incl. Chorismate biosynthetic process, and NusB family: aroA_1, nusB, GCA_001715295_04508, GCA_001715295_04509, aroQ, aroB, aroF, aroE, yrrK, alaS, GCA_001715295_04517, GCA_001715295_04518
Mixed, incl. NusB family, and Creatinase, N-terminal: nusB, GCA_001715295_04508, GCA_001715295_04509, yrrK, alaS, GCA_001715295_04517, GCA_001715295_04518
Chorismate biosynthetic process: aroA_1, aroQ, aroB, aroF, aroE
Aminoacyl-tRNA synthetase, class II, and DNA polymerase III, clamp loader complex, gamma/delta/delta subunit, C-terminal: aspS, rarA, GCA_001715295_04521, hisS, GCA_001715295_04523
Mixed, incl. Riboflavin metabolic process, and CNNM, transmembrane domain: rlmN, mscL, yvcJ, GCA_001715295_03321, whiA, rbpA, ytfL_6, yfjD_2, GCA_001715295_04440, ribH, ribBA, GCA_001715295_04445, ribE, ribD, rsmB, fmt, metK, coaBC
Mixed, incl. Riboflavin metabolic process, and NusB family: rlmN, mscL, GCA_001715295_04440, ribH, ribBA, GCA_001715295_04445, ribE, ribD, rsmB, fmt, metK, coaBC
Riboflavin biosynthesis, and Nucleoside transport: ribH, ribBA, GCA_001715295_04445, ribE, ribD
Citrate cycle (TCA cycle), and Oxidoreductase activity, acting on a sulfur group of donors, disulfide as acceptor: citZ, citA_2, GCA_001715295_00182, GCA_001715295_00183, GCA_001715295_00184, GCA_001715295_00185, GCA_001715295_00186, GCA_001715295_00310, acnA, msrB, icd, lipM, gltC_8, GCA_001715295_01072, frdA_2, frdB_1, trxC, lpd, GCA_001715295_01121, GCA_001715295_01123, pyk_2, kgd, fumB, msrA, lpdA, GCA_001715295_02160, GCA_001715295_02161, dhsA, sdhB, mdh, sucD, sucC, citA_1, bkdA2, GCA_001715295_02952, GCA_001715295_02953, pdhA, pdhB, bkdC1, pdhD, dlaT, gltA2, maeB_1, GCA_001715295_05376, ppc
Mixed, incl. Oxidoreductase activity, acting on the aldehyde or oxo group of donors, disulfide as acceptor, and e3 binding domain: GCA_001715295_00182, GCA_001715295_00183, GCA_001715295_00184, GCA_001715295_00185, GCA_001715295_00186, msrB, lipM, trxC, lpd, GCA_001715295_01121, GCA_001715295_01123, kgd, msrA, lpdA, bkdA2, GCA_001715295_02952, GCA_001715295_02953, pdhA, pdhB, bkdC1, pdhD, dlaT, GCA_001715295_05376
Oxidoreductase activity, acting on the aldehyde or oxo group of donors, disulfide as acceptor, and e3 binding domain: GCA_001715295_00182, GCA_001715295_00183, GCA_001715295_00184, GCA_001715295_00185, GCA_001715295_00186, lipM, GCA_001715295_01121, GCA_001715295_01123, kgd, lpdA, bkdA2, GCA_001715295_02952, GCA_001715295_02953, pdhA, pdhB, bkdC1, pdhD, dlaT
Oxidoreductase activity, acting on the aldehyde or oxo group of donors, disulfide as acceptor, and e3 binding domain: GCA_001715295_01121, GCA_001715295_01123, kgd, lpdA, bkdA2, GCA_001715295_02952, GCA_001715295_02953, pdhA, pdhB, bkdC1, pdhD, dlaT
2-oxoacid dehydrogenases acyltransferase (catalytic domain), and Pyridine nucleotide-disulphide oxidoreductase, class I: GCA_001715295_01121, GCA_001715295_01123, kgd, pdhD, dlaT
